One subsystem of Gut microbiome atlas model msp_0114, a genome-scale metabolic model of Bacteroides coprophilus (metagenomic species pangenome msp_0114): 6 reactions.
The model file names no subsystems; reactions are grouped by the subsystem or pathway that their identifiers have in BiGG, VMH, KEGG or MetaCyc, so a group may be only a fragment of its pathway.

1. Acetyl-CoA:acetyl-CoA C-acetyltransferase, EC 2.3.1.9, 2.3.1.16
   CoA + 3-Oxohexanoyl-CoA => Acetyl-CoA + Butyryl-CoA  (cytosol)

2. (S)-3-Hydroxydodecanoyl-CoA hydro-lyase, EC 4.2.1.17, 4.2.1.74
   (S)-3-Hydroxydodecanoyl-CoA <=> H2O + (2E)-Dodecenoyl-CoA  (cytosol)

3. (S)-3-Hydroxyhexadecanoyl-CoA hydro-lyase, EC 4.2.1.17, 4.2.1.74
   (S)-3-Hydroxyhexadecanoyl-CoA <=> H2O + (2E)-Hexadecenoyl-CoA  (cytosol)

4. (S)-3-Hydroxytetradecanoyl-CoA hydro-lyase, EC 4.2.1.17, 4.2.1.74
   (S)-3-Hydroxytetradecanoyl-CoA <=> H2O + (2E)-Tetradecenoyl-CoA  (cytosol)

5. (S)-Hydroxydecanoyl-CoA hydro-lyase, EC 4.2.1.17, 4.2.1.74
   (S)-Hydroxydecanoyl-CoA <=> H2O + (2E)-Decenoyl-CoA  (cytosol)

6. (S)-Hydroxyoctanoyl-CoA hydro-lyase, EC 4.2.1.17, 4.2.1.74
   (S)-Hydroxyoctanoyl-CoA <=> H2O + (2E)-Octenoyl-CoA  (cytosol)

Subsystem: Fatty acid elongation